Peptidyl-diphthamide biosynthesis in Natranaeroarchaeum sulfidigenes

Class: Protein modification. Proteins placed by automatic annotation (unreviewed entries).

Member: diphthine synthase (EC 2.1.1.98). Genes: dph5 (AArcS_0737, A0A897MNM6)
  2-[(3S)-amino-3-carboxypropyl]-L-histidyl-[translation elongation factor 2] + 3 S-adenosyl-L-methionine = diphthine-[translation elongation factor 2] + 3 S-adenosyl-L-homocysteine + 3 H(+) [RHEA:36415]
Member: 2-(3-amino-3-carboxypropyl)histidine synthase (EC 2.5.1.108). Genes: dph2 (AArcS_0695, A0A897MIG3)
  L-histidyl-[translation elongation factor 2] + S-adenosyl-L-methionine = 2-[(3S)-amino-3-carboxypropyl]-L-histidyl-[translation elongation factor 2] + S-methyl-5'-thioadenosine + H(+) [RHEA:36783]
